Organism: Trinickia fusca. Proteins placed by automatic annotation (unreviewed entries).

Sub-pathway: L-homocysteine from S-adenosyl-L-homocysteine
Step 1 of 1: adenosylhomocysteinase (EC 3.13.2.1). Genes: ahcY (D7S89_11655, A0A494XI57)
  S-adenosyl-L-homocysteine + H2O = L-homocysteine + adenosine [RHEA:21708]

Pathway: L-homocysteine biosynthesis (amino-acid biosynthesis) in Trinickia fusca.
